Pathway: Nucleotide excision repair - Chryseobacterium oryzae
KEGG pathway corz03420
Organism: Chryseobacterium oryzae (Prokaryotes > Bacteria > Bacteroidota > Chryseobacterium)
Genes are placed on KEGG's reference pathway by orthology. The organism may not use every step.
Class: Genetic Information Processing > Replication and repair

Nucleotide excision repair (NER) is a mechanism to recognize and repair bulky DNA damage caused by compounds, environmental carcinogens, and exposure to UV-light. In humans hereditary defects in the NER pathway are linked to at least three diseases: xeroderma pigmentosum (XP), Cockayne syndrome (CS), and trichothiodystrophy (TTD). The repair of damaged DNA involves at least 30 polypeptides within two different sub-pathways of NER known as transcription-coupled repair (TCR-NER) and global genome repair (GGR-NER). TCR refers to the expedited repair of lesions located in the actively transcribed strand of genes by RNA polymerase II (RNAP II). In GGR-NER the first step of damage recognition involves XPC-hHR23B complex together with XPE complex (in prokaryotes, uvrAB complex). The following steps of GGR-NER and TCR-NER are similar.

Genes:
  mfd (MTP08_13395): transcription-repair coupling factor [K03723; EC 5.6.2.4]
  uvrA (MTP08_05720): excinuclease ABC subunit UvrA [K03701]
  uvrA (MTP08_06675): excinuclease ABC subunit UvrA [K03701]
  uvrB (MTP08_13885): excinuclease ABC subunit UvrB [K03702]
  uvrC (MTP08_03035): excinuclease ABC subunit UvrC [K03703]
  MTP08_04210: UvrD-helicase domain-containing protein [K03657; EC 5.6.2.4]
  polA (MTP08_04060): DNA polymerase I [K02335; EC 2.7.7.7]
  ligA (MTP08_05435): NAD-dependent DNA ligase LigA [K01972; EC 6.5.1.2]
